Organism: Caenorhabditis nigoni. Proteins placed by automatic annotation (unreviewed entries).

Sub-pathway: nicotinate D-ribonucleotide from nicotinate
Step 1 of 1: nicotinate phosphoribosyltransferase (EC 6.3.4.21). Genes: Cni-nprt-1 (B9Z55_016243, A0A2G5UER7)
  5-phospho-alpha-D-ribose 1-diphosphate + nicotinate + ATP + H2O = nicotinate beta-D-ribonucleotide + ADP + phosphate + diphosphate [RHEA:36163]

Sub-pathway: deamido-NAD(+) from nicotinate D-ribonucleotide
Step 1 of 1: nicotinate-nucleotide adenylyltransferase (EC 2.7.7.18); nicotinamide-nucleotide adenylyltransferase (EC 2.7.7.1). Genes: Cni-nmat-1 (B9Z55_022547, A0A2G5SKS3), Cni-nmat-2 (B9Z55_000303, A0A2G5VN42)
  nicotinate beta-D-ribonucleotide + ATP + H(+) = deamido-NAD(+) + diphosphate [RHEA:22860]
  beta-nicotinamide D-ribonucleotide + ATP + H(+) = diphosphate + NAD(+) [RHEA:21360]

Sub-pathway: quinolinate from L-kynurenine
Step 1 of 3: kynurenine 3-monooxygenase (EC 1.14.13.9). Genes: Cni-kmo-1 (B9Z55_018980, A0A2G5TGE2)
  L-kynurenine + NADPH + O2 + H(+) = 3-hydroxy-L-kynurenine + NADP(+) + H2O [RHEA:20545]
Step 2 of 3: kynureninase (EC 3.7.1.3). Genes: Cni-kynu-1 (B9Z55_024442, A0A2G5SUJ5)
  3-hydroxy-L-kynurenine + H2O = 3-hydroxyanthranilate + L-alanine + H(+) [RHEA:25143]
  L-kynurenine + H2O = anthranilate + L-alanine + H(+) [RHEA:16813]
Step 3 of 3: 3-hydroxyanthranilate 3,4-dioxygenase (EC 1.13.11.6). Genes: Cni-haao-1 (B9Z55_020221, A0A2G5TMI7)
  3-hydroxyanthranilate + O2 = (2Z,4Z)-2-amino-3-carboxymuconate 6-semialdehyde [RHEA:17953]

Not placed at a step:
Other members. Genes: Cnig_chr_IV.g14304 (B9Z55_014304, A0A2G5U5C4)

Pathway: NAD(+) biosynthesis (cofactor biosynthesis) in Caenorhabditis nigoni.
